Guanine degradation in Mesorhizobium metallidurans STM 2683

Class: Purine metabolism. Proteins placed by automatic annotation (unreviewed entries).

Sub-pathway: xanthine from guanine
Step 1 of 1: guanine deaminase (EC 3.5.4.3). Genes: guaD (MESS2_1090001, M5EV29)
  guanine + H2O + H(+) = xanthine + NH4(+) [RHEA:14665]
